# Solute transport > carrier-mediated transport > TOC-type transporter superfamily > solute transporter

Organism: Solanum tuberosum
Source: MapMan bin assignment (Mercator4 v7, UniTato)

Genes assigned to this bin (9):
- Soltu.DM.02G019540
- Soltu.DM.02G025270
- Soltu.DM.03G002610
- Soltu.DM.03G035430
- Soltu.DM.08G017430
- Soltu.DM.09G004540
- Soltu.DM.11G023950
- Soltu.DM.12G010470
- Soltu.DM.12G010520

Identifier: 24.2.5.3
Parent bin: Solute transport > carrier-mediated transport > TOC-type transporter superfamily
